Pyrimidine biosynthesis in Cupriavidus necator N-1

Genome GCF_000219215.1 (Betaproteobacteria); 10 of 10 orthologous groups present.

- PyrB, Asparta (COG0540; Hte carbamoyltransferase, catalytic subunit): CNE_RS13950 (WP_013957750.1, 324 aa)
- PyrC, Dihydroorotase (COG0418; EC 3.5.2.3): CNE_RS02465 (WP_011614536.1, 344 aa)
  (S)-dihydroorotate + H2O = N-carbamoyl-L-aspartate + H(+)
- AllB, Dihydroorotase (COG0044; EC 3.5.2.3): CNE_RS00325 (WP_013955164.1, 473 aa), CNE_RS13945 (WP_041228075.1, 427 aa), CNE_RS14785 (WP_013957904.1, 478 aa)
  (S)-dihydroorotate + H2O = N-carbamoyl-L-aspartate + H(+)
- PyrD, Dihydroorotate dehydrogenase (COG0167; EC 1.3.5.2): CNE_RS06950 (WP_013956416.1, 344 aa), CNE_RS08645 (WP_013956744.1, 312 aa)
  (S)-dihydroorotate + a quinone = orotate + a quinol
- PyrE, Orotate phosphoribosyltransferase (COG0461; EC 2.4.2.10): CNE_RS01055 (WP_013955303.1, 228 aa)
  orotidine 5'-phosphate + diphosphate = orotate + 5-phospho-alpha-D-ribose 1-diphosphate
- PyrF, Orotidine-5'-phosphate decarboxylase (COG0284; EC 4.1.1.23): CNE_RS15195 (WP_013957982.1, 272 aa)
  orotidine 5'-phosphate + H(+) = UMP + CO2
- Adk, Adenylate kinase (COG0563; EC 2.7.4.3): CNE_RS03100 (WP_013955682.1, 221 aa)
  AMP + ATP = 2 ADP
- PyrH, Uridylate kinase (COG0528; EC 2.7.4.22): CNE_RS09680 (WP_013956959.1, 236 aa)
  UMP + ATP = UDP + ADP
- Ndk, Nucleoside diphosphate kinase (COG0105; EC 2.7.4.6): CNE_RS11085 (WP_013957223.1, 141 aa)
  (1) a ribonucleoside 5'-diphosphate + ATP = a ribonucleoside 5'-triphosphate + ADP. (2) a 2'-deoxyribonucleoside 5'-diphosphate + ATP = a 2'-deoxyribonucleoside 5'-triphosphate + ADP
- PyrG, CTP synthase (UTP-ammonia lyase) (COG0504; EC 6.3.4.2): CNE_RS05510 (WP_010808999.1, 550 aa)
  UTP + L-glutamine + ATP + H2O = CTP + L-glutamate + ADP + phosphate + 2 H(+)
